One subsystem of EMBL GEMs Ruminobacter amylophilus DSM 1361, a genome-scale metabolic model of Ruminobacter amylophilus DSM 1361: 3 reactions and 2 genes.
The model file names no subsystems; reactions are grouped by the subsystem or pathway that their identifiers have in BiGG, VMH, KEGG or MetaCyc, so a group may be only a fragment of its pathway.

reaction | equation | compartment | EC | gene rule | PMID
Starch hydrolysis by alpha-1,4-amylase and alpha-1,6 pullulanase | 499 H2O + Starch n=1200 repeat units (300 repeat units amylose, 900 repeat units amylopectin, corresponds to potatoe starch) → 100 D-Glucose + 100 Maltose + 300 Maltotriose | extracellular space | - | WP_093140619.1 and WP_093141451.1 | -
Amylose hydrolysis by alpha-1,4-amylase | 199 H2O + Amylose (n=300 repeat units, alpha-1,4-glc) → 100 D-Glucose + 100 Maltose | extracellular space | - | WP_093141451.1 | -
Pullulane hydrolysis by alpha-1,6 pullulanase and ? | 399 H2O + Pullulan (n=1200 repeat units, alpha-1,4 and alph-1,6 bounds) → 400 Maltotriose | extracellular space | - | WP_093140619.1 | -

Genes: WP_093140619.1, WP_093141451.1

Subsystem: Starch metabolism